External stimuli response > temperature > cold response > cold-responsive protein kinase (CRPK)
Solanum lycopersicum, MapMan bin assignment (PLAZA 5.0)

Identifier: 26.4.3.3
Parent bin: External stimuli response > temperature > cold response

Genes assigned to this bin (2):
- LOC101266872 (cold-responsive protein kinase 1)
- LOC101265046 (cold-responsive protein kinase 1-like)
